A KEGG organism pathway
Organism: Chloroflexus aurantiacus (Prokaryotes > Bacteria > Chloroflexota > Chloroflexus)
Genes are placed on KEGG's reference pathway by orthology. The organism may not use every step.

## Reaction sequence 1
(1) Chorismate => Anthranilate. Chorismate + Ammonia <=> Anthranilate + Pyruvate + H2O (R00985, EC 4.1.3.27). Catalysed by anthranilate synthase component I: Caur_1408; anthranilate synthase component II: Caur_1730. Alternatively: Chorismate + L-Glutamine <=> Anthranilate + Pyruvate + L-Glutamate (R00986, EC 4.1.3.27). Catalysed by anthranilate synthase component I: Caur_1408; anthranilate synthase component II: Caur_1730.
(2) Anthranilate <=> N-(5-Phospho-D-ribosyl)anthranilate. N-(5-Phospho-D-ribosyl)anthranilate + Diphosphate <=> Anthranilate + 5-Phospho-alpha-D-ribose 1-diphosphate (R01073, EC 2.4.2.18). Catalysed by anthranilate phosphoribosyltransferase: Caur_1751.
(3) N-(5-Phospho-D-ribosyl)anthranilate <=> 1-(2-Carboxyphenylamino)-1-deoxy-D-ribulose 5-phosphate (R03509, EC 5.3.1.24). Catalysed by phosphoribosylanthranilate isomerase: Caur_2708.
(4) 1-(2-Carboxyphenylamino)-1-deoxy-D-ribulose 5-phosphate <=> Indoleglycerol phosphate. 1-(2-Carboxyphenylamino)-1-deoxy-D-ribulose 5-phosphate <=> Indoleglycerol phosphate + CO2 + H2O (R03508, EC 4.1.1.48). Catalysed by indole-3-glycerol phosphate synthase: Caur_1390.
(5) Indoleglycerol phosphate <=> L-Tryptophan. L-Serine + Indoleglycerol phosphate <=> L-Tryptophan + D-Glyceraldehyde 3-phosphate + H2O (R02722, EC 4.2.1.20). Catalysed by tryptophan synthase alpha chain: Caur_0683; tryptophan synthase beta chain: Caur_2705; tryptophan synthase beta chain: Caur_1411.

## Reaction sequence 2 (genes listed for only part of it)
(1) Phosphoenolpyruvate + D-Erythrose 4-phosphate => 2-Dehydro-3-deoxy-D-arabino-heptonate 7-phosphate. Phosphoenolpyruvate + D-Erythrose 4-phosphate + H2O <=> 2-Dehydro-3-deoxy-D-arabino-heptonate 7-phosphate + Orthophosphate (R01826, EC 2.5.1.54). Catalysed by 3-deoxy-7-phosphoheptulonate synthase: Caur_1966; 3-deoxy-7-phosphoheptulonate synthase: Caur_0698, Caur_2229.
(2) 2-Dehydro-3-deoxy-D-arabino-heptonate 7-phosphate => 3-Dehydroquinate. 2-Dehydro-3-deoxy-D-arabino-heptonate 7-phosphate <=> 3-Dehydroquinate + Orthophosphate (R03083, EC 4.2.3.4). Catalysed by 3-dehydroquinate synthase: Caur_2103.
(3) 3-Dehydroquinate <=> 3-Dehydroshikimate. 3-Dehydroquinate <=> 3-Dehydroshikimate + H2O (R03084, EC 4.2.1.10). Catalysed by 3-dehydroquinate dehydratase II: Caur_0393.
(4) 3-Dehydroshikimate <=> Shikimate. Reaction R02413. No gene is listed for this step.
(5) Shikimate => Shikimate 3-phosphate. ATP + Shikimate <=> ADP + Shikimate 3-phosphate (R02412, EC 2.7.1.71). Catalysed by shikimate kinase: Caur_3124.
(6) Shikimate 3-phosphate <=> 5-O-(1-Carboxyvinyl)-3-phosphoshikimate. Phosphoenolpyruvate + Shikimate 3-phosphate <=> Orthophosphate + 5-O-(1-Carboxyvinyl)-3-phosphoshikimate (R03460, EC 2.5.1.19). Catalysed by 3-phosphoshikimate 1-carboxyvinyltransferase: Caur_0057.
(7) 5-O-(1-Carboxyvinyl)-3-phosphoshikimate => Chorismate. 5-O-(1-Carboxyvinyl)-3-phosphoshikimate <=> Chorismate + Orthophosphate (R01714, EC 4.2.3.5). Catalysed by chorismate synthase: Caur_2519.

## Reaction sequence 3
(1) Chorismate <=> Prephenate (R01715, EC 5.4.99.5). Catalysed by chorismate mutase: Caur_2228.
(2) Prephenate => Phenylpyruvate. Prephenate <=> Phenylpyruvate + H2O + CO2 (R01373, EC 4.2.1.51). Catalysed by prephenate dehydratase: Caur_0167.
(3) Phenylpyruvate <=> L-Phenylalanine. L-Phenylalanine + 2-Oxoglutarate <=> Phenylpyruvate + L-Glutamate (R00694, EC 2.6.1.1, 2.6.1.9). Catalysed by aspartate aminotransferase: Caur_2355; histidinol-phosphate aminotransferase: Caur_1172, Caur_1932.

## Reaction sequence 4
(1) Chorismate <=> Prephenate. Reaction R01715 (Caur_2228), as in step 1 of reaction sequence 3.
(2) Prephenate <=> 3-(4-Hydroxyphenyl)pyruvate. Prephenate + NAD+ <=> 3-(4-Hydroxyphenyl)pyruvate + CO2 + NADH + H+ (R01728, EC 1.3.1.12). Catalysed by prephenate dehydrogenase: Caur_2517.
(3) 3-(4-Hydroxyphenyl)pyruvate <=> L-Tyrosine. L-Tyrosine + 2-Oxoglutarate <=> 3-(4-Hydroxyphenyl)pyruvate + L-Glutamate (R00734, EC 2.6.1.1, 2.6.1.9). Catalysed by aspartate aminotransferase: Caur_2355; histidinol-phosphate aminotransferase: Caur_1172, Caur_1932.

## Further reactions
* L-Arogenate => L-Phenylalanine. L-Arogenate <=> L-Phenylalanine + H2O + CO2 (R00691, EC 4.2.1.51). Catalysed by prephenate dehydratase: Caur_0167.
* Indoleglycerol phosphate <=> Indole. Indoleglycerol phosphate <=> Indole + D-Glyceraldehyde 3-phosphate (R02340, EC 4.2.1.20). Catalysed by tryptophan synthase alpha chain: Caur_0683; tryptophan synthase beta chain: Caur_2705; tryptophan synthase beta chain: Caur_1411.
* Indole => L-Tryptophan. L-Serine + Indole <=> L-Tryptophan + H2O (R00674, EC 4.2.1.20). Catalysed by tryptophan synthase alpha chain: Caur_0683; tryptophan synthase beta chain: Caur_2705; tryptophan synthase beta chain: Caur_1411.
* L-Phenylalanine => L-Tyrosine. Tetrahydrobiopterin + L-Phenylalanine + Oxygen <=> Dihydrobiopterin + L-Tyrosine + H2O (R01795, EC 1.14.16.1). Catalysed by phenylalanine-4-hydroxylase: Caur_2799.

The pathway described above: Phenylalanine, tyrosine and tryptophan biosynthesis - Chloroflexus aurantiacus
KEGG pathway cau00400
Class: Metabolism > Amino acid metabolism

## Modules complete in this genome
* Tryptophan biosynthesis, chorismate => tryptophan (M00023)
